Clusters of the STRING functional association network
Organism: Brachypodium distachyon
Each line gives the genes, then the name.

LOC100836938, A0A0Q3GV46, LOC100831379, LOC100822864, LOC100840034, A0A0Q3ICY4, A0A0Q3KKC6, LOC100834665, A0A0Q3PFG7, LOC100833837, A0A2K2CL16, A0A2K2CNL0, A0A2K2D1F7, A0A2K2D2W1, A0A2K2D832, A0A2K2DTG0, I1GQE3_BRADI, I1HDD3_BRADI, I1HH98_BRADI, I1HH99_BRADI, I1HHT3_BRADI, I1HKH4_BRADI, I1HR47_BRADI, I1HS29_BRADI, I1HSI6_BRADI, I1I0N9_BRADI, I1I2Y4_BRADI, I1I4W1_BRADI, I1IAZ9_BRADI, I1IGY8_BRADI, I1IHQ2_BRADI, I1IJK8_BRADI, I1IKG1_BRADI, I1ISQ1_BRADI, I1J0P5_BRADI, I1J223_BRADI, I1J225_BRADI, I1J2C5_BRADI -> Mixed, incl. Protein of unknown function DUF1262, and Probable lipid transfer
A0A0Q3GV46, LOC100831379, LOC100822864, A0A0Q3ICY4, A0A0Q3KKC6, A0A0Q3PFG7, LOC100833837, A0A2K2CL16, A0A2K2CNL0, A0A2K2D1F7, A0A2K2D2W1, A0A2K2D832, A0A2K2DTG0, I1GQE3_BRADI, I1HDD3_BRADI, I1HH98_BRADI, I1HH99_BRADI, I1HHT3_BRADI, I1HKH4_BRADI, I1HR47_BRADI, I1HS29_BRADI, I1HSI6_BRADI, I1I2Y4_BRADI, I1I4W1_BRADI, I1IAZ9_BRADI, I1IGY8_BRADI, I1IHQ2_BRADI, I1IKG1_BRADI, I1J0P5_BRADI, I1J223_BRADI, I1J225_BRADI -> Mixed, incl. Probable lipid transfer, and Protein of unknown function DUF1262
A0A0Q3GV46, LOC100831379, A0A0Q3ICY4, A0A0Q3KKC6, LOC100833837, A0A2K2CNL0, A0A2K2D1F7, A0A2K2D832, I1GQE3_BRADI, I1HDD3_BRADI, I1HH98_BRADI, I1HHT3_BRADI, I1HR47_BRADI, I1HSI6_BRADI, I1I2Y4_BRADI, I1I4W1_BRADI, I1IGY8_BRADI, I1IHQ2_BRADI, I1IKG1_BRADI, I1J0P5_BRADI, I1J223_BRADI, I1J225_BRADI -> Mixed, incl. Probable lipid transfer, and Protein of unknown function DUF1262
LOC100831379, A0A0Q3ICY4, A0A0Q3KKC6, A0A2K2D1F7, I1GQE3_BRADI, I1HDD3_BRADI, I1HHT3_BRADI, I1HR47_BRADI, I1HSI6_BRADI, I1IGY8_BRADI, I1IKG1_BRADI, I1J223_BRADI -> Mixed, incl. Protein of unknown function DUF1262, and Non-specific lipid-transfer protein-like
A0A0Q3ICY4, I1GQE3_BRADI, I1HHT3_BRADI, I1HR47_BRADI, I1HSI6_BRADI -> Mixed, incl. Protein of unknown function DUF1262, and Non-specific lipid-transfer protein-like
A0A0Q3GV46, LOC100833837, A0A2K2D832, I1HH98_BRADI, I1I4W1_BRADI, I1IHQ2_BRADI, I1J0P5_BRADI -> Mixed, incl. Probable lipid transfer, and Negative regulation of endocytosis
LOC100844413, A0A0Q3FDV8, A0A0Q3FH99, LOC100843664, LOC100829801, LOC100844722, A0A0Q3LQH6, I1GQJ1_BRADI, I1GVG9_BRADI, I1H3G0_BRADI, I1H822_BRADI, I1HBH0_BRADI, I1HCS5_BRADI, I1HDS0_BRADI, I1HED3_BRADI, I1IBQ4_BRADI, I1IIK4_BRADI -> Selenoamino acid metabolism, and Methionyl/Leucyl tRNA synthetase
LOC100822864, A0A2K2D2W1, A0A2K2DTG0, I1HH99_BRADI, I1HKH4_BRADI, I1HS29_BRADI, I1IAZ9_BRADI -> Mixed, incl. Regulation of siderophore biosynthetic process, and Casparian strip membrane protein domain
LOC100836938, LOC100840034, LOC100834665, I1I0N9_BRADI, I1IJK8_BRADI, I1ISQ1_BRADI, I1J2C5_BRADI -> Mixed, incl. Negative regulation of endocytosis, and LOTUS-like domain
LOC100844413, A0A0Q3FDV8, A0A0Q3FH99, A0A0Q3LQH6, I1GVG9_BRADI, I1H3G0_BRADI, I1H822_BRADI, I1HCS5_BRADI, I1HED3_BRADI, I1IIK4_BRADI -> Selenoamino acid metabolism
LOC104585349, A0A2K2CIU9, I1H005_BRADI, I1H187_BRADI, I1HPJ2_BRADI -> Mixed, incl. Regulation of stomatal complex development, and Regulation of antifungal innate immune response
A0A0Q3FDV8, A0A0Q3FH99, A0A0Q3LQH6, I1GVG9_BRADI, I1H822_BRADI -> Methionine-tRNA ligase, type 1, and tRNA synthetases class I (I, L, M and V)
A0A0Q3E8A1, LOC100840571, LOC100845608, A0A0Q3GE43, A0A0Q3GKT9, LOC100827355, LOC100844317, A0A0Q3ISA8, A0A0Q3LHS8, LOC100836253, A0A0Q3MPD4, LOC100827300, A0A2K2CGM4, LOC100825076, A0A2K2CJ06, A0A2K2CTQ5, LOC100827896, A0A2K2DGS2, A0A2K2DMU2, I1GKG2_BRADI, I1GKW6_BRADI, I1GNP0_BRADI, I1GQW4_BRADI, I1H1Z9_BRADI, I1H4A9_BRADI, I1H709_BRADI, I1H8B6_BRADI, I1HA59_BRADI, I1HC60_BRADI, NDPK4-2, I1HHM2_BRADI, I1HIH1_BRADI, I1HPQ8_BRADI, I1HQD4_BRADI, I1HRM9_BRADI, I1HRU6_BRADI, I1HST5_BRADI, I1HTE5_BRADI, I1I5J7_BRADI, I1I6U2_BRADI, I1I893_BRADI, I1I9X6_BRADI, I1I9X7_BRADI, I1IA58_BRADI, I1ICQ2_BRADI, I1IDQ4_BRADI, I1IKC0_BRADI, I1ILP5_BRADI, I1IR51_BRADI, I1IRK2_BRADI, I1IU44_BRADI, I1IWI2_BRADI, I1IX36_BRADI, I1IXF4_BRADI, I1IXH5_BRADI, I1IXK0_BRADI -> Mixed, incl. Protein of unknown function (DUF3339), and Putative nucleotide-diphospho-sugar transferase At1g28695/At4g15970-like
A0A0Q3E8A1, LOC100840571, A0A0Q3GE43, LOC100827355, A0A0Q3ISA8, A0A0Q3LHS8, LOC100836253, A0A0Q3MPD4, LOC100827300, A0A2K2CGM4, LOC100825076, A0A2K2CJ06, A0A2K2CTQ5, LOC100827896, A0A2K2DGS2, A0A2K2DMU2, I1GKG2_BRADI, I1GNP0_BRADI, I1GQW4_BRADI, I1H1Z9_BRADI, I1H4A9_BRADI, I1H709_BRADI, I1HA59_BRADI, I1HC60_BRADI, NDPK4-2, I1HHM2_BRADI, I1HIH1_BRADI, I1HPQ8_BRADI, I1HQD4_BRADI, I1HRM9_BRADI, I1HRU6_BRADI, I1HST5_BRADI, I1HTE5_BRADI, I1I5J7_BRADI, I1I6U2_BRADI, I1I893_BRADI, I1I9X6_BRADI, I1I9X7_BRADI, I1IA58_BRADI, I1ICQ2_BRADI, I1IDQ4_BRADI, I1IKC0_BRADI, I1ILP5_BRADI, I1IR51_BRADI, I1IRK2_BRADI, I1IX36_BRADI, I1IXF4_BRADI, I1IXH5_BRADI -> Mixed, incl. Protein of unknown function (DUF3339), and Putative nucleotide-diphospho-sugar transferase At1g28695/At4g15970-like
A0A0Q3E8A1, A0A0Q3GE43, LOC100827355, A0A0Q3ISA8, A0A0Q3LHS8, LOC100836253, A0A0Q3MPD4, LOC100827300, A0A2K2CGM4, LOC100825076, A0A2K2CJ06, A0A2K2CTQ5, LOC100827896, A0A2K2DGS2, A0A2K2DMU2, I1GNP0_BRADI, I1GQW4_BRADI, I1H1Z9_BRADI, I1H4A9_BRADI, I1H709_BRADI, I1HC60_BRADI, NDPK4-2, I1HHM2_BRADI, I1HIH1_BRADI, I1HPQ8_BRADI, I1HQD4_BRADI, I1HRM9_BRADI, I1HRU6_BRADI, I1HST5_BRADI, I1HTE5_BRADI, I1I5J7_BRADI, I1I6U2_BRADI, I1I893_BRADI, I1I9X6_BRADI, I1I9X7_BRADI, I1IA58_BRADI, I1ICQ2_BRADI, I1IKC0_BRADI, I1ILP5_BRADI, I1IR51_BRADI, I1IX36_BRADI, I1IXH5_BRADI -> Mixed, incl. Protein of unknown function (DUF3339), and XH domain
A0A0Q3GE43, LOC100827355, A0A0Q3ISA8, LOC100836253, A0A0Q3MPD4, LOC100827300, A0A2K2CGM4, LOC100825076, A0A2K2CJ06, A0A2K2CTQ5, LOC100827896, A0A2K2DGS2, A0A2K2DMU2, I1GNP0_BRADI, I1GQW4_BRADI, I1H1Z9_BRADI, I1H4A9_BRADI, I1H709_BRADI, I1HC60_BRADI, NDPK4-2, I1HHM2_BRADI, I1HIH1_BRADI, I1HQD4_BRADI, I1HRM9_BRADI, I1HTE5_BRADI, I1I5J7_BRADI, I1I6U2_BRADI, I1I893_BRADI, I1I9X6_BRADI, I1I9X7_BRADI, I1IA58_BRADI, I1ICQ2_BRADI, I1IKC0_BRADI, I1IR51_BRADI, I1IX36_BRADI, I1IXH5_BRADI -> Mixed, incl. Protein of unknown function (DUF3339), and XH domain
LOC100827355, A0A0Q3ISA8, LOC100836253, A0A0Q3MPD4, LOC100827300, A0A2K2CGM4, LOC100825076, A0A2K2CJ06, A0A2K2CTQ5, A0A2K2DGS2, A0A2K2DMU2, I1GNP0_BRADI, I1GQW4_BRADI, I1H1Z9_BRADI, I1H4A9_BRADI, I1H709_BRADI, NDPK4-2, I1HHM2_BRADI, I1HIH1_BRADI, I1HQD4_BRADI, I1HRM9_BRADI, I1I5J7_BRADI, I1I6U2_BRADI, I1I893_BRADI, I1I9X6_BRADI, I1I9X7_BRADI, I1IKC0_BRADI, I1IR51_BRADI, I1IX36_BRADI, I1IXH5_BRADI -> Mostly uncharacterized, incl. Protein of unknown function (DUF3339), and Transcription factor VOZ1/VOZ2
LOC100827355, A0A0Q3ISA8, LOC100825076, A0A2K2CTQ5, A0A2K2DMU2, I1GQW4_BRADI, I1H1Z9_BRADI, I1H4A9_BRADI, NDPK4-2, I1HIH1_BRADI, I1HRM9_BRADI, I1I5J7_BRADI, I1I6U2_BRADI, I1I893_BRADI, I1I9X6_BRADI, I1I9X7_BRADI, I1IKC0_BRADI, I1IR51_BRADI, I1IX36_BRADI, I1IXH5_BRADI -> Mixed, incl. Protein of unknown function (DUF3339), and Toll/interleukin-1 receptor homology (TIR) domain superfamily
LOC100827355, LOC100825076, A0A2K2DMU2, I1GQW4_BRADI, I1H1Z9_BRADI, I1H4A9_BRADI, NDPK4-2, I1HRM9_BRADI, I1I893_BRADI, I1I9X7_BRADI, I1IKC0_BRADI, I1IX36_BRADI -> Mixed, incl. Protein of unknown function (DUF3339), and Methyltransferase FkbM
LOC100827355, A0A2K2DMU2, I1HRM9_BRADI, I1IKC0_BRADI, I1IX36_BRADI -> Mixed, incl. Transcription factor VOZ1/VOZ2, and Transcription factor RADIALIS-like
LOC100825076, I1GQW4_BRADI, I1H1Z9_BRADI, I1H4A9_BRADI, I1I9X7_BRADI -> Mixed, incl. Methyltransferase FkbM, and Protein of unknown function (DUF3339)
A0A0Q3ISA8, A0A2K2CTQ5, I1I5J7_BRADI, I1I9X6_BRADI, I1IR51_BRADI -> Mixed, incl. Toll/interleukin-1 receptor homology (TIR) domain superfamily, and Protein of unknown function (DUF3339)
LOC100836253, A0A0Q3MPD4, LOC100827300, A0A2K2CGM4, A0A2K2DGS2, I1H709_BRADI, I1HQD4_BRADI -> Mixed, incl. protein-FAD linkage, and XH domain
A0A0Q3GE43, LOC100827896, I1HC60_BRADI, I1HTE5_BRADI, I1IA58_BRADI -> RAB6-interacting golgin, and Protein of unknown function (DUF3339)
A0A0Q3E8A1, A0A0Q3LHS8, I1HPQ8_BRADI, I1HRU6_BRADI, I1HST5_BRADI, I1ILP5_BRADI -> Mixed, incl. Toll/interleukin-1 receptor homology (TIR) domain, and Zinc finger-XS domain
LOC100845608, LOC100844317, I1H8B6_BRADI, I1IU44_BRADI, I1IXK0_BRADI -> Mixed, incl. WPP domain-containing protein 1/2/3, and Protein ROH1-like
A0A0Q3EKY9, LOC100837766, A0A0Q3L1G6, I1GKN1_BRADI, I1H169_BRADI, I1H1U7_BRADI, I1H273_BRADI, I1H6J6_BRADI, I1INF6_BRADI, I1J122_BRADI, I1J124_BRADI -> Mixed, incl. FCS-Like Zinc finger 1/2/3, and Myeloid leukemia factor
A0A0Q3L1G6, I1GKN1_BRADI, I1H1U7_BRADI, I1H6J6_BRADI, I1J122_BRADI -> Mixed, incl. Myeloid leukemia factor, and Transcription factor RADIALIS-like
A0A0Q3GD71, A0A0Q3IJP1, A0A2K2CPL9, I1GKM3_BRADI, I1HS09_BRADI, I1I5X1_BRADI -> Mixed, incl. XH domain, and Phloem protein 2
LOC100828235, LOC100824787, LOC100824068, LOC100829319, LOC100838879, A0A0Q3RVX7, LOC100833138, A0A2K2CGS0, A0A2K2DF61, I1GUZ8_BRADI, I1GX53_BRADI, I1GZZ1_BRADI, I1H1F3_BRADI, I1H1F8_BRADI, I1HC69_BRADI, I1HE79_BRADI, I1HFT8_BRADI, I1HGA4_BRADI, I1HN80_BRADI, I1HNE2_BRADI, I1HP01_BRADI, I1HP86_BRADI, I1HSH1_BRADI, I1I084_BRADI, I1I6W5_BRADI, I1ID14_BRADI, I1IIS5_BRADI, I1INI1_BRADI, I1IPJ4_BRADI, I1IXG6_BRADI, I1J3G2_BRADI -> Mostly uncharacterized, incl. Uncharacterised conserved protein UCP009193, and Choline transport
LOC100824787, LOC100824068, LOC100829319, LOC100838879, A0A0Q3RVX7, LOC100833138, A0A2K2CGS0, A0A2K2DF61, I1GX53_BRADI, I1GZZ1_BRADI, I1H1F3_BRADI, I1H1F8_BRADI, I1HC69_BRADI, I1HE79_BRADI, I1HFT8_BRADI, I1HGA4_BRADI, I1HN80_BRADI, I1HNE2_BRADI, I1HP86_BRADI, I1I084_BRADI, I1ID14_BRADI, I1IIS5_BRADI, I1IXG6_BRADI, I1J3G2_BRADI -> Mostly uncharacterized, incl. Choline transport, and Protein of unknown function DUF1138
LOC100824068, LOC100829319, LOC100838879, A0A0Q3RVX7, A0A2K2CGS0, I1GX53_BRADI, I1GZZ1_BRADI, I1H1F3_BRADI, I1H1F8_BRADI, I1HC69_BRADI, I1HE79_BRADI, I1HFT8_BRADI, I1HGA4_BRADI, I1HN80_BRADI, I1HNE2_BRADI, I1HP86_BRADI, I1ID14_BRADI, I1IIS5_BRADI, I1IXG6_BRADI -> Mixed, incl. Protein of unknown function DUF1138, and Transcription factor RADIALIS-like
LOC100824068, A0A0Q3RVX7, A0A2K2CGS0, I1GX53_BRADI, I1GZZ1_BRADI, I1H1F8_BRADI, I1HE79_BRADI, I1HN80_BRADI, I1HNE2_BRADI, I1HP86_BRADI, I1ID14_BRADI, I1IIS5_BRADI -> Mixed, incl. Protein of unknown function DUF3339, and Protein of unknown function DUF1138
A0A2K2CGS0, I1GZZ1_BRADI, I1HN80_BRADI, I1ID14_BRADI, I1IIS5_BRADI -> Mixed, incl. Protein DCL-like, and Transcription factor RADIALIS-like
I1GUZ8_BRADI, I1HSH1_BRADI, I1I6W5_BRADI, I1INI1_BRADI, I1IPJ4_BRADI -> Uncharacterised conserved protein UCP009193, and Chloroplast enhancing stress tolerance protein
A0A0Q3IS09, A0A0Q3LBU8, A0A0Q3NLL5, LOC112268775, I1GSG6_BRADI, I1GWT0_BRADI, I1GZK6_BRADI, I1IVA7_BRADI, I1IXY7_BRADI, I1J3U7_BRADI -> Mixed, incl. SWIB/MDM2 domain, and Negative regulation of brassinosteroid mediated signaling pathway
A0A0Q3NLL5, I1GSG6_BRADI, I1GWT0_BRADI, I1GZK6_BRADI, I1IXY7_BRADI -> Negative regulation of brassinosteroid mediated signaling pathway, and Thioredoxin-like superfamily
LOC100829312, A0A0Q3FTI3, LOC100835479, A0A0Q3H796, LOC100823849, LOC100844688, A0A0Q3KGE4, I1GKW5_BRADI, I1HGR8_BRADI, I1HXI7_BRADI, I1I3B8_BRADI, I1IFJ5_BRADI -> Mostly uncharacterized, incl. Protein of unknown function (DUF627), and DNL zinc finger
A0A0Q3FTI3, LOC100844688, I1HGR8_BRADI, I1HXI7_BRADI, I1I3B8_BRADI -> Mixed, incl. P21-Rho-binding domain, and Protein of unknown function DUF1639
A0A0Q3ILC9, A0A0Q3PET4, I1GQK9_BRADI, I1H8W5_BRADI, I1HWV6_BRADI, I1IAF6_BRADI, I1IXU9_BRADI -> Mixed, incl. This domain has haemolytic activity (PMID:19306042). It is found in short (73-103 amino acid) proteins and contains three conserved cysteine residues., and Chromatin remodeling at centromere
